EMBL GEMs Streptomyces flavidovirens DSM 40150: Cell Envelope Biosynthesis
Organism: Streptomyces flavidovirens DSM 40150
114 reactions and 57 genes.
The model file names no subsystems; reactions are grouped by the subsystem or pathway that their identifiers have in BiGG, VMH, KEGG or MetaCyc, so a group may be only a fragment of its pathway.

1. 3-oxoacyl-[acyl-carrier-protein] reductase (n-C4:0), EC 1.1.1.100
   Acetoacetyl-ACP + H+ + NADPH <-> (3R)-3-Hydroxyacyl-[acyl-carrier protein] + NADP+  (cytosol)
   Genes: WP_028810378.1 or WP_028811258.1 or WP_028812061.1 or WP_028813977.1 or WP_028814844.1 or WP_028814942.1

2. 3-hydroxyacyl-[acyl-carrier-protein] dehydratase (n-C4:0), EC 4.2.1.58
   (3R)-3-Hydroxyacyl-[acyl-carrier protein] -> But-2-enoyl-[acyl-carrier protein] + H2O  (cytosol)

3. Enoyl-[acyl-carrier-protein] reductase (NADH) (n-C4:0), EC 2.3.1.-
   But-2-enoyl-[acyl-carrier protein] + H+ + NADH -> Butyryl-ACP (n-C4:0ACP) + NAD+  (cytosol)
   Genes: WP_028813399.1

4. 3-oxoacyl-[acyl-carrier-protein] synthase (n-C6:0), EC 2.3.1.86
   Butyryl-ACP (n-C4:0ACP) + H+ + Malonyl-[acyl-carrier protein] -> 3-Oxohexanoyl-[acyl-carrier protein] + Acyl carrier protein + CO2  (cytosol)
   Genes: WP_028811171.1 or WP_028813040.1

5. 3-oxoacyl-[acyl-carrier-protein] reductase (n-C6:0), EC 2.3.1.86
   3-Oxohexanoyl-[acyl-carrier protein] + H+ + NADPH <-> (R)-3-Hydroxyhexanoyl-[acyl-carrier protein] + NADP+  (cytosol)
   Genes: WP_028810378.1 or WP_028811258.1 or WP_028812061.1 or WP_028813977.1 or WP_028814844.1 or WP_028814942.1

6. 3-hydroxyacyl-[acyl-carrier-protein] dehydratase (n-C6:0), EC 4.2.1.59
   (R)-3-Hydroxyhexanoyl-[acyl-carrier protein] -> H2O + Trans-Hex-2-enoyl-[acyl-carrier protein]  (cytosol)

7. Enoyl-[acyl-carrier-protein] reductase (NADH) (n-C6:0), EC 2.3.1.-
   H+ + NADH + Trans-Hex-2-enoyl-[acyl-carrier protein] -> Hexanoyl-ACP (n-C6:0ACP) + NAD+  (cytosol)
   Genes: WP_028813399.1

8. 3-oxoacyl-[acyl-carrier-protein] synthase (n-C8:0), EC 2.3.1.86
   H+ + Hexanoyl-ACP (n-C6:0ACP) + Malonyl-[acyl-carrier protein] -> 3-Oxooctanoyl-[acyl-carrier protein] + Acyl carrier protein + CO2  (cytosol)
   Genes: WP_028811171.1 or WP_028813040.1

9. 3-oxoacyl-[acyl-carrier-protein] reductase (n-C8:0), EC 2.3.1.86
   3-Oxooctanoyl-[acyl-carrier protein] + H+ + NADPH <-> (R)-3-Hydroxyoctanoyl-[acyl-carrier protein] + NADP+  (cytosol)
   Genes: WP_028810378.1 or WP_028811258.1 or WP_028812061.1 or WP_028813977.1 or WP_028814844.1 or WP_028814942.1

10. 3-hydroxyacyl-[acyl-carrier-protein] dehydratase (n-C8:0), EC 4.2.1.59
   (R)-3-Hydroxyoctanoyl-[acyl-carrier protein] -> H2O + Trans-Oct-2-enoyl-[acyl-carrier protein]  (cytosol)

11. Enoyl-[acyl-carrier-protein] reductase (NADH) (n-C8:0), EC 2.3.1.-
   H+ + NADH + Trans-Oct-2-enoyl-[acyl-carrier protein] -> NAD+ + Octanoyl-ACP (n-C8:0ACP)  (cytosol)
   Genes: WP_028813399.1

12. 3-oxoacyl-[acyl-carrier-protein] synthase (n-C10:0), EC 2.3.1.86
   H+ + Malonyl-[acyl-carrier protein] + Octanoyl-ACP (n-C8:0ACP) -> 3-Oxodecanoyl-[acyl-carrier protein] + Acyl carrier protein + CO2  (cytosol)
   Genes: WP_028811171.1 or WP_028813040.1

13. 3-oxoacyl-[acyl-carrier-protein] reductase (n-C10:0), EC 2.3.1.86
   3-Oxodecanoyl-[acyl-carrier protein] + H+ + NADPH <-> (R)-3-Hydroxydecanoyl-[acyl-carrier protein] + NADP+  (cytosol)
   Genes: WP_028810378.1 or WP_028811258.1 or WP_028812061.1 or WP_028813977.1 or WP_028814844.1 or WP_028814942.1

14. 3-hydroxyacyl-[acyl-carrier-protein] dehydratase (n-C10:0), EC 4.2.1.59
   (R)-3-Hydroxydecanoyl-[acyl-carrier protein] -> H2O + Trans-Dec-2-enoyl-[acyl-carrier protein]  (cytosol)

15. Enoyl-[acyl-carrier-protein] reductase (NADH) (n-C10:0), EC 2.3.1.-
   H+ + NADH + Trans-Dec-2-enoyl-[acyl-carrier protein] -> Decanoyl-ACP (n-C10:0ACP) + NAD+  (cytosol)
   Genes: WP_028813399.1

16. 3-oxoacyl-[acyl-carrier-protein] synthase (n-C12:0), EC 2.3.1.86
   Decanoyl-ACP (n-C10:0ACP) + H+ + Malonyl-[acyl-carrier protein] -> 3-Oxododecanoyl-[acyl-carrier protein] + Acyl carrier protein + CO2  (cytosol)
   Genes: WP_028811171.1 or WP_028813040.1

17. 3-oxoacyl-[acyl-carrier-protein] reductase (n-C12:0), EC 2.3.1.86
   3-Oxododecanoyl-[acyl-carrier protein] + H+ + NADPH <-> (R)-3-Hydroxydodecanoyl-[acyl-carrier protein] + NADP+  (cytosol)
   Genes: WP_028810378.1 or WP_028811258.1 or WP_028812061.1 or WP_028813977.1 or WP_028814844.1 or WP_028814942.1

18. 3-hydroxyacyl-[acyl-carrier-protein] dehydratase (n-C12:0), EC 4.2.1.59
   (R)-3-Hydroxydodecanoyl-[acyl-carrier protein] -> H2O + Trans-Dodec-2-enoyl-[acyl-carrier protein]  (cytosol)

19. Enoyl-[acyl-carrier-protein] reductase (NADH) (n-C12:0), EC 2.3.1.-
   H+ + NADH + Trans-Dodec-2-enoyl-[acyl-carrier protein] -> Dodecanoyl-ACP (n-C12:0ACP) + NAD+  (cytosol)
   Genes: WP_028813399.1

20. 3-oxoacyl-[acyl-carrier-protein] synthase (n-C14:0), EC 2.3.1.86
   Dodecanoyl-ACP (n-C12:0ACP) + H+ + Malonyl-[acyl-carrier protein] -> 3-Oxotetradecanoyl-[acyl-carrier protein] + Acyl carrier protein + CO2  (cytosol)
   Genes: WP_028811171.1 or WP_028813040.1

21. 3-oxoacyl-[acyl-carrier-protein] reductase (n-C14:0), EC 2.3.1.86
   3-Oxotetradecanoyl-[acyl-carrier protein] + H+ + NADPH <-> (R)-3-Hydroxytetradecanoyl-[acyl-carrier protein] + NADP+  (cytosol)
   Genes: WP_028810378.1 or WP_028811258.1 or WP_028812061.1 or WP_028813977.1 or WP_028814844.1 or WP_028814942.1

22. 3-hydroxyacyl-[acyl-carrier-protein] dehydratase (n-C14:0), EC 4.2.1.59
   (R)-3-Hydroxytetradecanoyl-[acyl-carrier protein] -> H2O + Trans-Tetradec-2-enoyl-[acyl-carrier protein]  (cytosol)

23. Enoyl-[acyl-carrier-protein] reductase (NADH) (n-C14:0), EC 2.3.1.-
   H+ + NADH + Trans-Tetradec-2-enoyl-[acyl-carrier protein] -> Myristoyl-ACP (n-C14:0ACP) + NAD+  (cytosol)
   Genes: WP_028813399.1

24. 3-oxoacyl-[acyl-carrier-protein] synthase (n-C16:0), EC 2.3.1.86
   H+ + Malonyl-[acyl-carrier protein] + Myristoyl-ACP (n-C14:0ACP) -> 3-Oxohexadecanoyl-[acyl-carrier protein] + Acyl carrier protein + CO2  (cytosol)
   Genes: WP_028811171.1 or WP_028813040.1

25. 3-oxoacyl-[acyl-carrier-protein] reductase (n-C16:0), EC 2.3.1.86
   3-Oxohexadecanoyl-[acyl-carrier protein] + H+ + NADPH <-> R-3-hydroxypalmitoyl-[acyl-carrier protein] + NADP+  (cytosol)
   Genes: WP_028810378.1 or WP_028811258.1 or WP_028812061.1 or WP_028813977.1 or WP_028814844.1 or WP_028814942.1

26. 3-hydroxyacyl-[acyl-carrier-protein] dehydratase (n-C16:0), EC 4.2.1.59
   R-3-hydroxypalmitoyl-[acyl-carrier protein] -> H2O + Trans-Hexadec-2-enoyl-[acyl-carrier protein]  (cytosol)

27. Enoyl-[acyl-carrier-protein] reductase (NADH) (n-C16:0), EC 1.3.1.9
   H+ + NADH + Trans-Hexadec-2-enoyl-[acyl-carrier protein] -> NAD+ + Palmitoyl-ACP (n-C16:0ACP)  (cytosol)
   Genes: WP_028813399.1

28. 3-oxoacyl-[acyl-carrier-protein] synthase (n-C18:0), EC 2.3.1.41
   H+ + Malonyl-[acyl-carrier protein] + Palmitoyl-ACP (n-C16:0ACP) -> 3-Oxooctadecanoyl-[acyl-carrier protein] + Acyl carrier protein + CO2  (cytosol)
   Genes: WP_028811171.1 or WP_028813040.1

29. 3-oxoacyl-[acyl-carrier-protein] reductase (n-C18:0), EC 1.1.1.100
   3-Oxooctadecanoyl-[acyl-carrier protein] + H+ + NADPH <-> (R)-3-Hydroxyoctadecanoyl-[acyl-carrier protein] + NADP+  (cytosol)
   Genes: WP_028810378.1 or WP_028811258.1 or WP_028812061.1 or WP_028813977.1 or WP_028814844.1 or WP_028814942.1

30. 3-hydroxyacyl-[acyl-carrier-protein] dehydratase (n-C18:0), EC 4.2.1.61
   (R)-3-Hydroxyoctadecanoyl-[acyl-carrier protein] -> H2O + Trans-octadec-2-enoyl-[acyl-carrier protein]  (cytosol)

31. Enoyl-[acyl-carrier-protein] reductase (NADH) (n-C18:0), EC 1.3.1.9
   H+ + NADH + Trans-octadec-2-enoyl-[acyl-carrier protein] -> NAD+ + Octadecanoyl-ACP (n-C18:0ACP)  (cytosol)
   Genes: WP_028813399.1

32. Acyl-[acyl-carrier-protein] synthetase  (n-C14:1), EC 6.2.1.20
   Acyl carrier protein + ATP + Tetradecenoate (n-C14:1) -> AMP + Diphosphate + Cis-tetradec-7-enoyl-[acyl-carrier protein] (n-C14:1)  (cytosol)

33. 3-oxoacyl-[acyl-carrier-protein] synthase (n-C16:1), EC 2.3.1.41
   H+ + Malonyl-[acyl-carrier protein] + Cis-tetradec-7-enoyl-[acyl-carrier protein] (n-C14:1) -> 3-oxo-cis-palm-9-eoyl-[acyl-carrier protein] + Acyl carrier protein + CO2  (cytosol)
   Genes: WP_028811171.1 or WP_028813040.1

34. 3-oxoacyl-[acyl-carrier-protein] reductase (n-C16:1), EC 1.1.1.100
   3-oxo-cis-palm-9-eoyl-[acyl-carrier protein] + H+ + NADPH -> (R)-3-hydroxy-cis-palm-9-eoyl-[acyl-carrier protein] + NADP+  (cytosol)
   Genes: WP_028810378.1 or WP_028811258.1 or WP_028812061.1 or WP_028813977.1 or WP_028814844.1 or WP_028814942.1

35. 3-hydroxyacyl-[acyl-carrier-protein] dehydratase (n-C16:1), EC 4.2.1.61
   (R)-3-hydroxy-cis-palm-9-eoyl-[acyl-carrier protein] -> H2O + Trans-3-cis-9-palmitoleoyl-[acyl-carrier protein]  (cytosol)

36. Enoyl-[acyl-carrier-protein] reductase (NADH) (n-C16:1), EC 1.3.1.9
   H+ + NADH + Trans-3-cis-9-palmitoleoyl-[acyl-carrier protein] -> Cis-hexadec-9-enoyl-[acyl-carrier protein] (n-C16:1) + NAD+  (cytosol)
   Genes: WP_028813399.1

37. 3-oxoacyl-[acyl-carrier-protein] synthase (n-C18:1), EC 2.3.1.179
   H+ + Cis-hexadec-9-enoyl-[acyl-carrier protein] (n-C16:1) + Malonyl-[acyl-carrier protein] -> 3-oxo-cis-vacc-11-enoyl-[acyl-carrier protein] + Acyl carrier protein + CO2  (cytosol)
   Genes: WP_028811171.1 or WP_028813040.1

38. 3-oxoacyl-[acyl-carrier-protein] reductase (n-C18:1), EC 1.1.1.100
   3-oxo-cis-vacc-11-enoyl-[acyl-carrier protein] + H+ + NADPH -> (R)-3-hydroxy-cis-vacc-11-enoyl-[acyl-carrier protein] + NADP+  (cytosol)
   Genes: WP_028810378.1 or WP_028811258.1 or WP_028812061.1 or WP_028813977.1 or WP_028814844.1 or WP_028814942.1

39. 3-hydroxyacyl-[acyl-carrier-protein] dehydratase (n-C18:1), EC 4.2.1.61
   (R)-3-hydroxy-cis-vacc-11-enoyl-[acyl-carrier protein] -> H2O + Trans-3-cis-11-vacceoyl-[acyl-carrier protein]  (cytosol)

40. Enoyl-[acyl-carrier-protein] reductase (NADH) (n-C18:1), EC 1.3.1.9
   H+ + NADH + Trans-3-cis-11-vacceoyl-[acyl-carrier protein] -> NAD+ + Cis-octadec-11-enoyl-[acyl-carrier protein] (n-C18:1)  (cytosol)
   Genes: WP_028813399.1

41. Acyl-[acyl-carrier-protein] synthetase  (n-C10:0), EC 6.2.1.20
   Acyl carrier protein + ATP + Decanoate (n-C10:0) -> AMP + Decanoyl-ACP (n-C10:0ACP) + Diphosphate  (cytosol)

42. Fatty-acyl-ACP hydrolase, EC 3.1.2.14
   H2O + Cis-hexadec-9-enoyl-[acyl-carrier protein] (n-C16:1) -> Acyl carrier protein + H+ + Hexadecenoate (n-C16:1)  (cytosol)
   Genes: WP_028812397.1 and WP_078607196.1

43. Fatty-acyl-ACP hydrolase, EC 3.1.2.14
   H2O + Cis-tetradec-7-enoyl-[acyl-carrier protein] (n-C14:1) -> Acyl carrier protein + H+ + Tetradecenoate (n-C14:1)  (cytosol)
   Genes: WP_028812397.1 and WP_078607196.1

44. Fatty-acyl-ACP hydrolase, EC 3.1.2.14
   H2O + Palmitoyl-ACP (n-C16:0ACP) -> Acyl carrier protein + H+ + Hexadecanoate (n-C16:0)  (cytosol)
   Genes: WP_028812397.1 and WP_078607196.1

45. Fatty-acyl-ACP hydrolase, EC 3.1.2.14
   H2O + Myristoyl-ACP (n-C14:0ACP) -> Acyl carrier protein + H+ + Tetradecanoate (n-C14:0)  (cytosol)
   Genes: WP_028812397.1 and WP_078607196.1

46. Fatty-acyl-ACP hydrolase, EC 3.1.2.21
   Dodecanoyl-ACP (n-C12:0ACP) + H2O -> Acyl carrier protein + Dodecanoate (n-C12:0) + H+  (cytosol)
   Genes: WP_028812397.1 and WP_078607196.1

47. Trans-2-decenoyl-ACP isomerase
   Trans-Dec-2-enoyl-[acyl-carrier protein] <-> Cis-dec-3-enoyl-[acyl-carrier protein] (n-C10:1)  (cytosol)

48. 3-oxoacyl-[acyl-carrier-protein] synthase (n-C12:1), EC 2.3.1.41
   Cis-dec-3-enoyl-[acyl-carrier protein] (n-C10:1) + H+ + Malonyl-[acyl-carrier protein] -> 3-oxo-cis-dodec-5-enoyl-[acyl-carrier protein] + Acyl carrier protein + CO2  (cytosol)
   Genes: WP_028811171.1 or WP_028813040.1

49. 3-oxoacyl-[acyl-carrier-protein] reductase (n-C12:1), EC 1.1.1.100
   3-oxo-cis-dodec-5-enoyl-[acyl-carrier protein] + H+ + NADPH -> (R)-3-hydroxy-cis-dodec-5-enoyl-[acyl-carrier protein] + NADP+  (cytosol)
   Genes: WP_028810378.1 or WP_028811258.1 or WP_028812061.1 or WP_028813977.1 or WP_028814844.1 or WP_028814942.1

50. 3-hydroxyacyl-[acyl-carrier-protein] dehydratase (n-C12:1), EC 4.2.1.61
   (R)-3-hydroxy-cis-dodec-5-enoyl-[acyl-carrier protein] -> H2O + Trans-3-cis-5-dodecenoyl-[acyl-carrier protein]  (cytosol)

51. Enoyl-[acyl-carrier-protein] reductase (NADH) (n-C12:1), EC 1.3.1.9
   H+ + NADH + Trans-3-cis-5-dodecenoyl-[acyl-carrier protein] -> Cis-dodec-5-enoyl-[acyl-carrier protein] (n-C12:1) + NAD+  (cytosol)
   Genes: WP_028813399.1

52. 3-oxoacyl-[acyl-carrier-protein] synthase (n-C14:1), EC 2.3.1.41
   Cis-dodec-5-enoyl-[acyl-carrier protein] (n-C12:1) + H+ + Malonyl-[acyl-carrier protein] -> 3-oxo-cis-myristol-7-eoyl-[acyl-carrier protein] + Acyl carrier protein + CO2  (cytosol)
   Genes: WP_028811171.1 or WP_028813040.1

53. 3-oxoacyl-[acyl-carrier-protein] reductase (n-C14:1), EC 1.1.1.100
   3-oxo-cis-myristol-7-eoyl-[acyl-carrier protein] + H+ + NADPH -> (R)-3-hydroxy-cis-myristol-7-eoyl-[acyl-carrier protein] + NADP+  (cytosol)
   Genes: WP_028810378.1 or WP_028811258.1 or WP_028812061.1 or WP_028813977.1 or WP_028814844.1 or WP_028814942.1

54. 3-hydroxyacyl-[acyl-carrier-protein] dehydratase (n-C14:1), EC 4.2.1.61
   (R)-3-hydroxy-cis-myristol-7-eoyl-[acyl-carrier protein] -> H2O + Trans-3-cis-7-myristoleoyl-[acyl-carrier protein]  (cytosol)

55. Enoyl-[acyl-carrier-protein] reductase (NADH) (n-C14:1), EC 1.3.1.9
   H+ + NADH + Trans-3-cis-7-myristoleoyl-[acyl-carrier protein] -> NAD+ + Cis-tetradec-7-enoyl-[acyl-carrier protein] (n-C14:1)  (cytosol)
   Genes: WP_028813399.1

56. D-alanine-D-alanine ligase (reversible), EC 6.3.2.4
   2 D-Alanine + ATP <-> ADP + D-Alanyl-D-alanine + H+ + Phosphate  (cytosol)
   Genes: WP_028813737.1 or WP_078607109.1

57. UDP-N-acetylmuramoyl-L-alanyl-D-glutamyl-meso-2,6-diaminopimeloyl-D-alanyl-D-alanine synthetase, EC 6.3.2.10
   D-Alanyl-D-alanine + ATP + UDP-N-acetylmuramoyl-L-alanyl-D-gamma-glutamyl-meso-2,6-diaminopimelate -> ADP + H+ + Phosphate + UDP-N-acetylmuramoyl-L-alanyl-D-glutamyl-meso-2,6-diaminopimeloyl-D-alanyl-D-alanine  (cytosol)
   Genes: WP_028811454.1

58. Phospho-N-acetylmuramoyl-pentapeptide-transferase (meso-2,6-diaminopimelate), EC 2.7.8.13
   Undecaprenyl phosphate + UDP-N-acetylmuramoyl-L-alanyl-D-glutamyl-meso-2,6-diaminopimeloyl-D-alanyl-D-alanine -> Undecaprenyl-diphospho-N-acetylmuramoyl-L-alanyl-D-glutamyl-meso-2,6-diaminopimeloyl-D-alanyl-D-alanine + UMP  (cytosol)
   Genes: WP_028811455.1

59. UDP-N-acetylglucosamine-N-acetylmuramyl-(pentapeptide)pyrophosphoryl-undecaprenol N-acetylglucosamine transferase, EC 2.4.1.227
   UDP-N-acetyl-D-glucosamine + Undecaprenyl-diphospho-N-acetylmuramoyl-L-alanyl-D-glutamyl-meso-2,6-diaminopimeloyl-D-alanyl-D-alanine -> H+ + Undecaprenyl-diphospho-N-acetylmuramoyl-(N-acetylglucosamine)-L-ala-D-glu-meso-2,6-diaminopimeloyl-D-ala-D-ala + UDP  (cytosol)
   Genes: WP_028811458.1

60. PBP substrate translocator
   Undecaprenyl-diphospho-N-acetylmuramoyl-(N-acetylglucosamine)-L-ala-D-glu-meso-2,6-diaminopimeloyl-D-ala-D-ala [cytosol] <-> Undecaprenyl-diphospho-N-acetylmuramoyl-(N-acetylglucosamine)-L-ala-D-glu-meso-2,6-diaminopimeloyl-D-ala-D-ala [extracellular space]
   Genes: WP_037650193.1

61. Murein polymerizing transglycosylase 2 (three linked units)
   Two linked disacharide pentapeptide murein units (uncrosslinked, middle of chain) + Undecaprenyl-diphospho-N-acetylmuramoyl-(N-acetylglucosamine)-L-ala-D-glu-meso-2,6-diaminopimeloyl-D-ala-D-ala -> H+ + Three linked disacharide pentapeptide murein units (uncrosslinked, middle of chain) + Undecaprenyl diphosphate  (extracellular space)
   Genes: WP_028810708.1

62. Murein crosslinking transpeptidase 1A:(A2pm->D-ala) (periplasm)
   Three linked disacharide pentapeptide murein units (uncrosslinked, middle of chain) -> 2 D-Alanine + Three disacharide linked murein units (pentapeptide crosslinked tetrapeptide (A2pm->D-ala) tetrapeptide corsslinked tetrapeptide (A2pm->D-ala)) (middle of chain)  (extracellular space)
   Genes: WP_028810708.1

63. Murein D,D-carboxypeptidase (murein5px4px4p) (periplasm), EC 3.4.16.4
   H2O + Three disacharide linked murein units (pentapeptide crosslinked tetrapeptide (A2pm->D-ala) tetrapeptide corsslinked tetrapeptide (A2pm->D-ala)) (middle of chain) -> D-Alanine + Three disacharide linked murein units (tetrapeptide crosslinked tetrapeptide (A2pm->D-ala) & tetrapeptide corsslinked tetrapeptide (A2pm->D-ala)) (middle of chain)  (extracellular space)
   Genes: WP_078606884.1

64. Murein polymerizing transglycosylase
   2 Undecaprenyl-diphospho-N-acetylmuramoyl-(N-acetylglucosamine)-L-ala-D-glu-meso-2,6-diaminopimeloyl-D-ala-D-ala -> 2 H+ + Two linked disacharide pentapeptide murein units (uncrosslinked, middle of chain) + 2 Undecaprenyl diphosphate  (extracellular space)
   Genes: WP_028810708.1

65. Murein crosslinking transpeptidase 1A:(A2pm->D-ala) (periplasm)
   Two linked disacharide pentapeptide murein units (uncrosslinked, middle of chain) -> D-Alanine + Two disacharide linked murein units, pentapeptide crosslinked tetrapeptide (A2pm->D-ala) (middle of chain)  (extracellular space)
   Genes: WP_028810708.1

66. Murein D,D-carboxypeptidase (murein5px4p) (periplasm), EC 3.4.16.4
   H2O + Two disacharide linked murein units, pentapeptide crosslinked tetrapeptide (A2pm->D-ala) (middle of chain) -> D-Alanine + Two disacharide linked murein units, tetrapeptide corsslinked tetrapeptide (A2pm->D-ala) (middle of chain)  (extracellular space)
   Genes: WP_078606884.1

67. Murein crosslinking transpeptidase 1B:(A2pm->A2pm) (periplasm)
   Two linked disacharide pentapeptide murein units (uncrosslinked, middle of chain) -> D-Alanyl-D-alanine + Two disacharide linked murein units, pentapeptide corsslinked tripeptide (A2pm->A2pm) (middle of chain)  (extracellular space)
   Genes: WP_028810708.1

68. Murein D,D-carboxypeptidase (murein5p5p) (periplasm), EC 3.4.16.4
   H2O + Two linked disacharide pentapeptide murein units (uncrosslinked, middle of chain) -> D-Alanine + Two linked disacharide pentapeptide and tetrapeptide murein units (uncrosslinked, middle of chain)  (extracellular space)
   Genes: WP_078606884.1

69. Murein D,D-carboxypeptidase (murein5p4p) (periplasm), EC 3.4.16.4
   H2O + Two linked disacharide pentapeptide and tetrapeptide murein units (uncrosslinked, middle of chain) -> D-Alanine + Two linked disacharide tetrapeptide murein units (uncrosslinked, middle of chain)  (extracellular space)
   Genes: WP_078606884.1

70. Ethanolamine ammonia-lyase, EC 4.3.1.7
   Ethanolamine -> Acetaldehyde + Ammonium  (cytosol)

71. Fatty-acid-CoA ligase (decanoate transport via vectoral Co-A coupling)
   ATP [cytosol] + CoA [cytosol] + Decanoate (n-C10:0) [periplasm] + H+ [periplasm] -> AMP [cytosol] + Decanoyl-CoA (n-C10:0CoA) [cytosol] + H+ [cytosol] + Diphosphate [cytosol]
   Genes: WP_028812597.1 or WP_028812874.1 or WP_028813390.1 or WP_028815068.1 or WP_051338131.1 or WP_051338751.1

72. Fatty-acid-CoA thioesterase (decanoate), EC 3.1.2.2
   Decanoyl-CoA (n-C10:0CoA) + H2O -> CoA + Decanoate (n-C10:0) + H+  (cytosol)
   Genes: WP_028811551.1

73. Fatty-acid-CoA ligase (dodecanoate transport via vectoral Co-A coupling)
   ATP [cytosol] + CoA [cytosol] + Dodecanoate (n-C12:0) [periplasm] + H+ [periplasm] -> AMP [cytosol] + Dodecanoyl-CoA (n-C12:0CoA) [cytosol] + H+ [cytosol] + Diphosphate [cytosol]
   Genes: WP_028812597.1 or WP_028812874.1 or WP_028813390.1 or WP_028815068.1 or WP_051338131.1 or WP_051338751.1

74. Fatty-acid-CoA thioesterase (dodecanoate), EC 3.1.2.2
   Dodecanoyl-CoA (n-C12:0CoA) + H2O -> CoA + Dodecanoate (n-C12:0) + H+  (cytosol)
   Genes: WP_028811551.1

75. Fatty-acid-CoA ligase (tetradecanoate transport via vectoral Co-A coupling)
   ATP [cytosol] + CoA [cytosol] + H+ [periplasm] + Tetradecanoate (n-C14:0) [periplasm] -> AMP [cytosol] + H+ [cytosol] + Diphosphate [cytosol] + Tetradecanoyl-CoA (n-C14:0CoA) [cytosol]
   Genes: WP_028812597.1 or WP_028812874.1 or WP_028813390.1 or WP_028815068.1 or WP_051338131.1 or WP_051338751.1

76. Fatty-acid-CoA thioesterase (tetradecanoate), EC 3.1.2.2
   H2O + Tetradecanoyl-CoA (n-C14:0CoA) -> CoA + H+ + Tetradecanoate (n-C14:0)  (cytosol)
   Genes: WP_028810752.1 or WP_028811551.1

77. Fatty-acid-CoA ligase (tetradecenoate transport via vectoral Co-A coupling)
   ATP [cytosol] + CoA [cytosol] + H+ [periplasm] + Tetradecenoate (n-C14:1) [periplasm] -> AMP [cytosol] + H+ [cytosol] + Diphosphate [cytosol] + Tetradecenoyl-CoA (n-C14:1CoA) [cytosol]
   Genes: WP_028812874.1 or WP_028813390.1 or WP_028815068.1 or WP_051338131.1 or WP_051338751.1

78. Fatty-acid-CoA thioesterase (tetradecenoate)
   H2O + Tetradecenoyl-CoA (n-C14:1CoA) -> CoA + H+ + Tetradecenoate (n-C14:1)  (cytosol)
   Genes: WP_028811551.1

79. Fatty-acid-CoA ligase (hexadecanoate transport via vectoral Co-A coupling)
   ATP [cytosol] + CoA [cytosol] + H+ [periplasm] + Hexadecanoate (n-C16:0) [periplasm] -> AMP [cytosol] + H+ [cytosol] + Palmitoyl-CoA (n-C16:0CoA) [cytosol] + Diphosphate [cytosol]
   Genes: WP_028812597.1 or WP_028812874.1 or WP_028813390.1 or WP_028815068.1 or WP_051338131.1 or WP_051338751.1

80. Fatty-acid-CoA thioesterase (hexadecanoate), EC 3.1.2.22
   H2O + Palmitoyl-CoA (n-C16:0CoA) -> CoA + H+ + Hexadecanoate (n-C16:0)  (cytosol)
   Genes: WP_028810752.1 or WP_028811551.1

81. Fatty-acid-CoA ligase (hexadecenoate transport via vectoral Co-A coupling)
   ATP [cytosol] + CoA [cytosol] + H+ [periplasm] + Hexadecenoate (n-C16:1) [periplasm] -> AMP [cytosol] + H+ [cytosol] + Hexadecenoyl-CoA (n-C16:1CoA) [cytosol] + Diphosphate [cytosol]
   Genes: WP_028812874.1 or WP_028813390.1 or WP_028815068.1 or WP_051338131.1 or WP_051338751.1

82. Fatty-acid-CoA thioesterase (hexadecenoate)
   H2O + Hexadecenoyl-CoA (n-C16:1CoA) -> CoA + H+ + Hexadecenoate (n-C16:1)  (cytosol)
   Genes: WP_028810752.1 or WP_028811551.1

83. Fatty-acid-CoA ligase (octadecanoate transport via vectoral Co-A coupling)
   ATP [cytosol] + CoA [cytosol] + H+ [periplasm] + Octadecanoate (n-C18:0) [periplasm] -> AMP [cytosol] + H+ [cytosol] + Diphosphate [cytosol] + Stearoyl-CoA (n-C18:0CoA) [cytosol]
   Genes: WP_028812874.1 or WP_028813390.1 or WP_028815068.1 or WP_051338131.1 or WP_051338751.1

84. Fatty-acid-CoA thioesterase (octadecanoate), EC 3.1.2.2
   H2O + Stearoyl-CoA (n-C18:0CoA) -> CoA + H+ + Octadecanoate (n-C18:0)  (cytosol)
   Genes: WP_028811551.1

85. Fatty-acid-CoA ligase (octadecenoate transport via vectoral Co-A coupling)
   ATP [cytosol] + CoA [cytosol] + H+ [periplasm] + Octadecenoate (n-C18:1) [periplasm] -> AMP [cytosol] + H+ [cytosol] + Octadecenoyl-CoA (n-C18:1CoA) [cytosol] + Diphosphate [cytosol]
   Genes: WP_028812874.1 or WP_028813390.1 or WP_028815068.1 or WP_051338131.1 or WP_051338751.1

86. Fatty-acid-CoA thioesterase (octadecenoate)
   H2O + Octadecenoyl-CoA (n-C18:1CoA) -> CoA + H+ + Octadecenoate (n-C18:1)  (cytosol)
   Genes: WP_028811551.1

87. Fatty-acid-CoA ligase (hexanoate transport via vectoral Co-A coupling)
   ATP [cytosol] + CoA [cytosol] + H+ [periplasm] + Hexanoate (n-C6:0) [periplasm] -> AMP [cytosol] + H+ [cytosol] + Hexanoyl-CoA (n-C6:0CoA) [cytosol] + Diphosphate [cytosol]
   Genes: WP_028812597.1 or WP_028812874.1 or WP_028813390.1 or WP_028815068.1 or WP_051338131.1 or WP_051338751.1

88. Fatty-acid-CoA thioesterase (hexanoate)
   H2O + Hexanoyl-CoA (n-C6:0CoA) -> CoA + H+ + Hexanoate (n-C6:0)  (cytosol)
   Genes: WP_028811551.1

89. Fatty-acid-CoA ligase (octanoate transport via vectoral Co-A coupling)
   ATP [cytosol] + CoA [cytosol] + H+ [periplasm] + Octanoate (n-C8:0) [periplasm] -> AMP [cytosol] + H+ [cytosol] + Octanoyl-CoA (n-C8:0CoA) [cytosol] + Diphosphate [cytosol]
   Genes: WP_028812597.1 or WP_028812874.1 or WP_028813390.1 or WP_028815068.1 or WP_051338131.1 or WP_051338751.1

90. Fatty-acid-CoA thioesterase (octanoate)
   H2O + Octanoyl-CoA (n-C8:0CoA) -> CoA + H+ + Octanoate (n-C8:0)  (cytosol)
   Genes: WP_028811551.1

91. Glucosamine-1-phosphate N-acetyltransferase, EC 2.3.1.157
   Acetyl-CoA + D-Glucosamine 1-phosphate -> N-Acetyl-D-glucosamine 1-phosphate + CoA + H+  (cytosol)
   Genes: WP_028810868.1 or WP_028815574.1

92. UDP-N-acetylglucosamine diphosphorylase, EC 2.7.7.23
   N-Acetyl-D-glucosamine 1-phosphate + H+ + UTP -> Diphosphate + UDP-N-acetyl-D-glucosamine  (cytosol)
   Genes: WP_028810868.1 or WP_028815574.1

93. UDP-N-acetylglucosamine:undecaprenylphosphate N-acetylglucosamine -1-phosphate transferase
   UDP-N-acetyl-D-glucosamine + Undecaprenyl phosphate -> UMP + Undecaprenyl diphospho N-acetyl-glucosamine  (cytosol)
   Genes: WP_037649103.1

94. UDP-N-acetylglucosamine 1-carboxyvinyltransferase, EC 2.5.1.7
   Phosphoenolpyruvate + UDP-N-acetyl-D-glucosamine -> Phosphate + UDP-N-acetyl-3-O-(1-carboxyvinyl)-D-glucosamine  (cytosol)
   Genes: WP_028813664.1 or WP_028815326.1

95. UDP-N-acetylenolpyruvoylglucosamine reductase, EC 1.3.1.98
   H+ + NADPH + UDP-N-acetyl-3-O-(1-carboxyvinyl)-D-glucosamine -> NADP+ + UDP-N-acetylmuramate  (cytosol)
   Genes: WP_028812396.1

96. UDP-N-acetylmuramoyl-L-alanine synthetase, EC 6.3.2.8
   L-Alanine + ATP + UDP-N-acetylmuramate -> ADP + H+ + Phosphate + UDP-N-acetylmuramoyl-L-alanine  (cytosol)
   Genes: WP_028814896.1

97. UDP-N-acetylmuramoyl-L-alanyl-D-glutamate synthetase, EC 6.3.2.9
   ATP + D-Glutamate + UDP-N-acetylmuramoyl-L-alanine -> ADP + H+ + Phosphate + UDP-N-acetylmuramoyl-L-alanyl-D-glutamate  (cytosol)
   Genes: WP_028811456.1

98. UDP-N-acetylmuramoyl-L-alanyl-D-glutamyl-meso-2,6-diaminopimelate synthetase, EC 6.3.2.13
   Meso-2,6-Diaminoheptanedioate + ATP + UDP-N-acetylmuramoyl-L-alanyl-D-glutamate -> ADP + H+ + Phosphate + UDP-N-acetylmuramoyl-L-alanyl-D-gamma-glutamyl-meso-2,6-diaminopimelate  (cytosol)
   Genes: WP_028811873.1 or WP_028812129.1 or WP_037647908.1

99. Glucose-1-phosphate thymidylyltransferase, EC 2.7.7.24
   DTTP + D-Glucose 1-phosphate + H+ -> DTDPglucose + Diphosphate  (cytosol)

100. DTDPglucose 4,6-dehydratase, EC 4.2.1.46
   DTDPglucose -> DTDP-4-dehydro-6-deoxy-D-glucose + H2O  (cytosol)
   Genes: WP_028810373.1 or WP_028814328.1

101. DTDP-4-dehydrorhamnose 3,5-epimerase, EC 5.1.3.13
   DTDP-4-dehydro-6-deoxy-D-glucose -> DTDP-4-dehydro-6-deoxy-L-mannose  (cytosol)
   Genes: WP_028810360.1

102. DTDP-4-dehydrorhamnose reductase, EC 1.1.1.133
   DTDP-4-dehydro-6-deoxy-L-mannose + H+ + NADPH -> DTDP-L-rhamnose + NADP+  (cytosol)

103. UTP-glucose-1-phosphate uridylyltransferase (irreversible), EC 2.7.7.9
   D-Glucose 1-phosphate + H+ + UTP -> Diphosphate + UDPglucose  (cytosol)
   Genes: WP_028810374.1 or WP_028810922.1

104. UDPglucose 6-dehydrogenase, EC 1.1.1.22
   H2O + 2 NAD+ + UDPglucose -> 3 H+ + 2 NADH + UDP-D-glucuronate  (cytosol)
   Genes: WP_028810759.1 or WP_028812317.1 or WP_051338458.1

105. Glutamine-fructose-6-phosphate transaminase, EC 2.6.1.16
   D-Fructose 6-phosphate + L-Glutamine -> D-Glucosamine 6-phosphate + L-Glutamate  (cytosol)
   Genes: WP_028810349.1 or WP_028811566.1 or WP_028812346.1

106. Phosphoglucosamine mutase, EC 5.4.2.10
   D-Glucosamine 1-phosphate <-> D-Glucosamine 6-phosphate  (cytosol)
   Genes: WP_028812065.1

107. Glutamate racemase, EC 5.1.1.3
   D-Glutamate <-> L-Glutamate  (cytosol)
   Genes: WP_028811966.1

108. Murein D,D-carboxypeptidase (murein5p3p) (periplasm), EC 3.4.16.4
   H2O + Two linked disacharide pentapeptide and tripeptide murein units (uncrosslinked, middle of chain) -> D-Alanine + Two linked disacharide tetrapeptide and tripeptide murein units (uncrosslinked, middle of chain)  (extracellular space)
   Genes: WP_078606884.1

109. Myo-inositol 1-phosphatase, EC 3.1.3.25
   H2O + 1D-myo-Inositol 1-phosphate -> Myo-Inositol + Phosphate  (cytosol)
   Genes: WP_028811753.1 or WP_028812962.1 or WP_028814148.1

110. Undecaprenyl-diphosphatase
   H2O + Undecaprenyl diphosphate -> H+ + Phosphate + Undecaprenyl phosphate  (cytosol)
   Genes: WP_028814664.1 or WP_028814931.1

111. Undecaprenyl-diphosphatase (periplasm)
   H2O + Undecaprenyl diphosphate -> H+ + Phosphate + Undecaprenyl phosphate  (periplasm)
   Genes: WP_028814664.1

112. UDPgalactopyranose mutase, EC 5.4.99.9
   UDPgalactose -> UDP-D-galacto-1,4-furanose  (cytosol)

113. GDP-mannose phyrophosphatase, EC 3.6.1.21
   GDP-D-mannose + H2O -> GMP + 2 H+ + D-Mannose 1-phosphate  (cytosol)

114. Mannose-1-phosphate guanylyltransferase (GDP), EC 2.7.7.22
   GDP + H+ + D-Mannose 1-phosphate -> GDP-D-mannose + Phosphate  (cytosol)
   Genes: WP_028810745.1